7,8-dihydroneopterin triphosphate biosynthesis in Periophthalmus magnuspinnatus

Class: Cofactor biosynthesis. Proteins placed by automatic annotation (unreviewed entries).

Sub-pathway: 7,8-dihydroneopterin triphosphate from GTP
Step 1 of 1: GTP cyclohydrolase I (EC 3.5.4.16). Genes: ENSPMGG00000020040.1 (A0A3B4B5N6)
  GTP + H2O = 7,8-dihydroneopterin 3'-triphosphate + formate + H(+) [RHEA:17473]

Not placed at a step:
Other members. Genes: ENSPMGG00000000839.1 (A0A3B3Z9Y0)
